Carbohydrate-active enzymes of one genome, by CAZy family (locus or protein name [GenBank protein]).
Glycoside Hydrolases (GH) in 31 proteins; GlycosylTransferases (GT) in 43 proteins; Polysaccharide Lyases (PL) in 3 proteins; Carbohydrate Esterases (CE) in 4 proteins; Auxiliary Activitys (AA) in 1 proteins; Carbohydrate-Binding Modules (CBM) in 12 proteins

GH3
  AXX03_09770 [ATH02524.1]
  AXX03_17035 [ATH03909.1]
GH13
  AXX03_14830 [ATH03492.1]
  AXX03_14775 [ATH03482.1]
  AXX03_14610 (fragment) [ATH03450.1]
  AXX03_14825 [ATH03491.1]
GH17+GT2
  AXX03_19785 [ATH04446.1]
GH18+CBM12
  AXX03_14095 [ATH03348.1]
GH19
  AXX03_03115 [ATH01252.1]
  AXX03_12425 [ATH03027.1]
  AXX03_11040 [ATH02762.1]
GH23
  AXX03_09695 [ATH02509.1]
  AXX03_06025 [ATH01798.1]
  AXX03_10485 [ATH02663.1]
GH23+CBM50+CBM50+CBM50
  AXX03_16560 [ATH03823.1]
GH37
  AXX03_13520 (TreA) [ATH03236.1]
GH39
  AXX03_14410 [ATH03410.1]
GH73
  AXX03_20230 [ATH04533.1]
GH77
  AXX03_14770 [ATH03481.1]
GH102
  AXX03_19490 [ATH04388.1]
GH103
  AXX03_04745 [ATH01558.1]
  AXX03_04785 [ATH01566.1]
  AXX03_23190 [ATH05087.1]
  AXX03_19745 [ATH04438.1]
GH166+CE21
  AXX03_09470 [ATH02465.1]
GH186
  AXX03_26575 (MdoG) [ATH05731.1]
GHnc
  AXX03_14445 [ATH03417.1]
  AXX03_09985 [ATH06271.1]
  AXX03_04750 [ATH01559.1]
GT1
  AXX03_07370 [ATH02061.1]
GT2
  AXX03_14430 [ATH03414.1]
  AXX03_07160 [ATH02019.1]
  AXX03_26185 [ATH05654.1]
  AXX03_22130 [ATH04889.1]
  AXX03_19940 [ATH04477.1]
  AXX03_26570 [ATH05730.1]
  AXX03_07100 [ATH02007.1]
  AXX03_20600 [ATH04604.1]
  AXX03_25255 [ATH05475.1]
GT2+GT2
  AXX03_20150 [ATH04518.1]
GT4
  AXX03_28530 [ATH06102.1]
  AXX03_14400 [ATH03408.1]
  AXX03_09040 [ATH02389.1]
  AXX03_14415 [ATH03411.1]
  AXX03_21450 [ATH04761.1]
  AXX03_28525 [ATH06101.1]
  AXX03_28490 [ATH06094.1]
  AXX03_26235 [ATH05663.1]
  AXX03_22505 [ATH04953.1]
  AXX03_28485 [ATH06093.1]
  AXX03_08710 [ATH02326.1]
  AXX03_14405 [ATH03409.1]
  AXX03_09495 [ATH02470.1]
  AXX03_26205 [ATH05657.1]
  AXX03_09045 [ATH02390.1]
  AXX03_28495 [ATH06095.1]
GT5
  AXX03_14760 [ATH03479.1]
GT9
  AXX03_26240 [ATH05664.1]
  AXX03_26245 [ATH05665.1]
GT19
  AXX03_06635 [ATH01918.1]
GT28
  AXX03_23025 [ATH05055.1]
GT30
  AXX03_26120 [ATH05641.1]
GT35
  AXX03_14865 [ATH03499.1]
GT51
  AXX03_26410 [ATH05698.1]
  AXX03_01910 [ATH06237.1]
  AXX03_24600 [ATH06358.1]
GT83
  AXX03_07085 [ATH02004.1]
GT104
  AXX03_10555 [ATH02675.1]
GT119
  AXX03_23030 [ATH05056.1]
  AXX03_04740 [ATH01557.1]
GT121
  AXX03_26180 [ATH05653.1]
PL5
  AXX03_07130 (AlgL) [ATH02013.1]
PL7
  AXX03_16730 [ATH06313.1]
  AXX03_19765 [ATH04442.1]
CE4
  AXX03_18515 [ATH04197.1]
CE9
  AXX03_06055 [ATH01804.1]
CE11
  AXX03_22995 [ATH05049.1]
AA10+CBM73
  AXX03_21400 [ATH04751.1]
CBM48+GH13
  AXX03_14785 [ATH03484.1]
  AXX03_14765 [ATH03480.1]
CBM50
  AXX03_25785 [ATH05579.1]
  AXX03_27090 [ATH05829.1]
  AXX03_00100 [ATH00671.1]
  AXX03_25910 [ATH05601.1]
  AXX03_06735 [ATH01938.1]
CBMnc+CBM22
  AXX03_11130 [ATH02780.1]

The entry described above is Pseudomonas aeruginosa PA_150577.